Organism: Candidatus Uabimicrobium amorphum SRT547, genome GCF_009002475.1 (Planctomycetota); 4 of 8 orthologous groups of one pathway present.

- CysN, Sulfate adenylyltransferase large subunit (COG2895; EC 2.7.7.4): UABAM_RS09650 (WP_151967794.1, 593 aa)
- CysC, Adenylylsulfate kinase (COG0529; EC 2.7.1.25): UABAM_RS09650 (WP_151967794.1, 593 aa), UABAM_RS15230 (WP_151968863.1, 201 aa)
- CysH, Phosphoadenylyl sulfate (PAPS) reductase (COG0175; EC 1.8.4.8): UABAM_RS09655 (WP_151967795.1, 293 aa)
- CysK, Cysteine synthase (COG0031; EC 2.5.1.47): UABAM_RS10125 (WP_151967886.1, 325 aa), UABAM_RS26345 (WP_151970975.1, 485 aa)
Not found in this genome: MET3 (COG2046), CysJ (COG0369), CysI (COG0155), CysE (COG1045)

Pathway or system: Cysteine biosynthesis.
